CDP-diacylglycerol biosynthesis in Candidatus Arsenophonus lipoptenae

Class: Phospholipid metabolism. Proteins placed by automatic annotation (unreviewed entries).

Sub-pathway: CDP-diacylglycerol from sn-glycerol 3-phosphate
Step 1 of 3: glycerol-3-phosphate 1-O-acyltransferase (EC 2.3.1.15). Genes: plsB (AUT07_00642, A0A0X9VW13)
  sn-glycerol 3-phosphate + an acyl-CoA = a 1-acyl-sn-glycero-3-phosphate + CoA [RHEA:15325]
Step 2 of 3: 1-acylglycerol-3-phosphate O-acyltransferase (EC 2.3.1.51). Genes: plsC (AUT07_00413, A0A0X9VZ79)
  a 1-acyl-sn-glycero-3-phosphate + an acyl-CoA = a 1,2-diacyl-sn-glycero-3-phosphate + CoA [RHEA:19709]
Step 3 of 3: phosphatidate cytidylyltransferase (EC 2.7.7.41). Genes: cdsA (AUT07_00020, A0A0X8CX78)
  a 1,2-diacyl-sn-glycero-3-phosphate + CTP + H(+) = a CDP-1,2-diacyl-sn-glycerol + diphosphate [RHEA:16229]
